# Cyanoamino acid metabolism - Deinococcus aetherius
KEGG pathway dah00460
Organism: Deinococcus aetherius (Prokaryotes > Bacteria > Deinococcota > Deinococcus)
The steps and any description are KEGG's general ones. This genome's genes are matched to them by orthology.
Only part of this genome's gene assignments is listed here.
Class: Metabolism > Metabolism of other amino acids

Reactions
* L-Asparagine => L-Aspartate. L-Asparagine + H2O <=> L-Aspartate + Ammonia (R00485, EC 3.5.1.1). Catalysed by L-asparaginase: ansA (DAETH_30980).
* 3-Cyano-L-alanine => gamma-Glutamyl-beta-cyanoalanine. 3-Cyano-L-alanine + L-Glutamate <=> gamma-Glutamyl-beta-cyanoalanine + H2O (R03970, EC 2.3.2.2). Catalysed by gamma-glutamyltranspeptidase / glutathione hydrolase: ggt (DAETH_03730), DAETH_15560.
* 3-Aminopropiononitrile => gamma-Glutamyl-beta-aminopropiononitrile. 3-Aminopropiononitrile + L-Glutamate <=> gamma-Glutamyl-beta-aminopropiononitrile + H2O (R03971, EC 2.3.2.2). Catalysed by gamma-glutamyltranspeptidase / glutathione hydrolase: ggt, DAETH_15560.
* Dhurrin => (S)-4-Hydroxymandelonitrile. Dhurrin + H2O <=> (S)-4-Hydroxymandelonitrile + beta-D-Glucose (R10035, EC 3.2.1.21). Catalysed by beta-glucosidase: DAETH_35110, DAETH_35650; beta-glucosidase: DAETH_30750, DAETH_33430, DAETH_39070.
* Glycine <=> L-Serine. 5,10-Methylenetetrahydrofolate + Glycine + H2O <=> Tetrahydrofolate + L-Serine (R00945, EC 2.1.2.1). Catalysed by glycine hydroxymethyltransferase: glyA (DAETH_06280).
* Prunasin => Mandelonitrile. Prunasin + H2O <=> Mandelonitrile + D-Glucose (R02558, EC 3.2.1.21). Catalysed by beta-glucosidase: DAETH_35110, DAETH_35650; beta-glucosidase: DAETH_30750, DAETH_33430, DAETH_39070.
* Amygdalin => Prunasin. Prunasin + D-Glucose <=> Amygdalin + H2O (R02985, EC 3.2.1.21). Catalysed by beta-glucosidase: DAETH_35110, DAETH_35650; beta-glucosidase: DAETH_30750, DAETH_33430, DAETH_39070.
* Lotaustralin => (2R)-2-Hydroxy-2-methylbutanenitrile. Lotaustralin + H2O <=> (2R)-2-Hydroxy-2-methylbutanenitrile + beta-D-Glucose (R10039, EC 3.2.1.21). Catalysed by beta-glucosidase: DAETH_35110, DAETH_35650; beta-glucosidase: DAETH_30750, DAETH_33430, DAETH_39070.
* Linamarin => Acetone cyanohydrin. Linamarin + H2O <=> Acetone cyanohydrin + beta-D-Glucose (R10040, EC 3.2.1.21). Catalysed by beta-glucosidase: DAETH_35110, DAETH_35650; beta-glucosidase: DAETH_30750, DAETH_33430, DAETH_39070.
